EMBL GEMs Spiroplasma litorale TN 1: Citric Acid Cycle
Organism: Spiroplasma litorale TN 1
4 reactions.
The model file names no subsystems; reactions are grouped by the subsystem or pathway that their identifiers have in BiGG, VMH, KEGG or MetaCyc, so a group may be only a fragment of its pathway.

reaction | equation | compartment | EC | gene rule | PMID
FRD | FADH2 + Fumarate -> FAD + Succinate | cytosol | 1.3.5.1 | - | -
Succinyl-CoA synthetase (ADP-forming) | ATP + CoA + Succinate <-> ADP + Phosphate + Succinyl-CoA | cytosol | 6.2.1.5 | - | -
Fumarase | Fumarate + H2O <-> L-Malate | cytosol | 4.2.1.2 | - | -
Malate oxidase | L-Malate + O2 -> Hydrogen peroxide + Oxaloacetate | cytosol | 1.1.5.4 | - | -